One subsystem of EMBL GEMs Granulibacter bethesdensis CGDNIH1, a genome-scale metabolic model of Granulibacter bethesdensis CGDNIH1: 12 reactions and 12 genes.
The model file names no subsystems; reactions are grouped by the subsystem or pathway that their identifiers have in BiGG, VMH, KEGG or MetaCyc, so a group may be only a fragment of its pathway.

- Allantoate + H2O <-> (-)-Ureidoglycolate + Urea in the cytosol. Allantoate amidinohydrolase  reversible (EC 3.5.3.4), no gene assigned.
- H2O + N-Formyl-L-glutamate -> Formate + L-Glutamate + 2 H+ in the cytosol. N-Formyl-L-glutamate amidohydrolase (EC 3.5.1.68), encoded by GbCGDNIH7_RS04660.
- L-Glutamate + 3-(Imidazol-4-yl)-2-oxopropyl phosphate -> 2-Oxoglutarate + L-Histidinol phosphate in the cytosol. Histidinol-phosphate transaminase (EC 2.6.1.9), encoded by WP_011630848.1.
- H2O + L-Histidinol phosphate -> L-Histidinol + Phosphate in the cytosol. Histidinol-phosphatase (EC 3.1.3.15), no gene assigned.
- H2O + L-Histidinol + 2 NAD+ -> 3 H+ + L-Histidine + 2 NADH in the cytosol. Histidinol dehydrogenase (EC 1.1.1.23), encoded by WP_011631738.1.
- ATP + Alpha-D-Ribose 5-phosphate <-> AMP + H+ + 5-Phospho-alpha-D-ribose 1-diphosphate in the cytosol. Phosphoribosylpyrophosphate synthetase (EC 2.7.6.1), encoded by GbCGDNIH7_RS11700.
- ATP + 5-Phospho-alpha-D-ribose 1-diphosphate -> Diphosphate + 1-(5-Phosphoribosyl)-ATP in the cytosol. ATP phosphoribosyltransferase (EC 2.4.2.17), encoded by WP_011631739.1.
- H2O + 1-(5-Phosphoribosyl)-ATP -> H+ + Diphosphate + 1-(5-Phosphoribosyl)-AMP in the cytosol. Phosphoribosyl-ATP pyrophosphatase (EC 3.6.1.31), encoded by WP_011631676.1 or WP_072564061.1.
- H2O + 1-(5-Phosphoribosyl)-AMP -> 1-(5-Phosphoribosyl)-5-[(5-phosphoribosylamino)methylideneamino]imidazole-4-carboxamide in the cytosol. Phosphoribosyl-AMP cyclohydrolase (EC 3.5.4.19), encoded by WP_011631676.1.
- 1-(5-Phosphoribosyl)-5-[(5-phosphoribosylamino)methylideneamino]imidazole-4-carboxamide <-> 5-[(5-phospho-1-deoxyribulos-1-ylamino)methylideneamino]-1-(5-phosphoribosyl)imidazole-4-carboxamide in the cytosol. 1-(5-phosphoribosyl)-5-[(5-phosphoribosylamino)methylideneamino)imidazole-4-carboxamide isomerase (EC 5.3.1.16), encoded by GbCGDNIH7_RS03985 or WP_011632931.1.
- L-Glutamine + 5-[(5-phospho-1-deoxyribulos-1-ylamino)methylideneamino]-1-(5-phosphoribosyl)imidazole-4-carboxamide -> 5-Amino-1-(5-Phospho-D-ribosyl)imidazole-4-carboxamide + D-erythro-1-(Imidazol-4-yl)glycerol 3-phosphate + L-Glutamate + H+ in the cytosol. Imidazole-glycerol-3-phosphate synthase (EC 4.1.3.-), encoded by hisF or (hisF and WP_011632933.1).
- D-erythro-1-(Imidazol-4-yl)glycerol 3-phosphate -> H2O + 3-(Imidazol-4-yl)-2-oxopropyl phosphate in the cytosol. Imidazoleglycerol-phosphate dehydratase (EC 4.2.1.19), encoded by WP_011632935.1.

Subsystem: Histidine metabolism